1-deoxy-D-xylulose 5-phosphate biosynthesis in Blautia liquoris

Class: Metabolic intermediate biosynthesis. Proteins placed by automatic annotation (unreviewed entries).

Sub-pathway: 1-deoxy-D-xylulose 5-phosphate from D-glyceraldehyde 3-phosphate and pyruvate
Step 1 of 1: 1-deoxy-D-xylulose-5-phosphate synthase (EC 2.2.1.7). Genes: dxs (INP51_03605, A0A7M2RIT9)
  D-glyceraldehyde 3-phosphate + pyruvate + H(+) = 1-deoxy-D-xylulose 5-phosphate + CO2 [RHEA:12605]
